Butanoate metabolism - Terrisporobacter hibernicus
KEGG pathway tem00650
Organism: Terrisporobacter hibernicus (Prokaryotes > Bacteria > Clostridia > Terrisporobacter)
Genes are placed on KEGG's reference pathway by orthology. The organism may not use every step.
Class: Metabolism > Carbohydrate metabolism

## Reactions
* Acetyl-CoA <=> Acetoacetyl-CoA. 2 Acetyl-CoA <=> CoA + Acetoacetyl-CoA (R00238, EC 2.3.1.9). Catalysed by acetyl-CoA C-acetyltransferase: JW646_12215.
* 4-Aminobutanoate <=> Succinate semialdehyde. 4-Aminobutanoate + 2-Oxoglutarate <=> Succinate semialdehyde + L-Glutamate (R01648, EC 2.6.1.19). Catalysed by 4-aminobutyrate aminotransferase: JW646_15340.
* Pyruvate => Acetyl-CoA. Acetyl-CoA + Formate <=> CoA + Pyruvate (R00212, EC 2.3.1.54). Catalysed by formate C-acetyltransferase: pflB (JW646_02080), pflB (JW646_11005).
* Pyruvate => (S)-2-Acetolactate. (S)-2-Acetolactate + CO2 <=> 2 Pyruvate (R00226, EC 2.2.1.6). Catalysed by acetolactate synthase I/II/III large subunit: ilvB (JW646_04060).
* Pyruvate => Acetyl-CoA. 2 Reduced ferredoxin + Acetyl-CoA + CO2 + 2 H+ <=> 2 Oxidized ferredoxin + Pyruvate + CoA (R01196, EC 1.2.7.1, 1.2.7.11). Catalysed by 2-oxoglutarate/2-oxoacid ferredoxin oxidoreductase subunit alpha: JW646_10045, vorB (JW646_04495); 2-oxoglutarate/2-oxoacid ferredoxin oxidoreductase subunit beta: JW646_10050, JW646_04490; pyruvate-ferredoxin/flavodoxin oxidoreductase: nifJ (JW646_03875).
* Butanal => Butanoyl-CoA. Butanal + CoA + NAD+ <=> Butanoyl-CoA + NADH + H+ (R01172, EC 1.2.1.10). Catalysed by acetaldehyde dehydrogenase / alcohol dehydrogenase: adhE (JW646_06585), adhE (JW646_13850), adhE (JW646_13875).
* Butanoyl-CoA <=> Butanoylphosphate. Butanoyl-CoA + Orthophosphate <=> CoA + Butanoylphosphate (R01174, EC 2.3.1.19). Catalysed by phosphate butyryltransferase: JW646_04515, JW646_10025, JW646_11625.
* Butanoyl-CoA => Crotonoyl-CoA. Butanoyl-CoA + FAD <=> FADH2 + Crotonoyl-CoA (R01175, EC 1.3.8.1). Catalysed by butyryl-CoA dehydrogenase: JW646_07200.
* Crotonoyl-CoA => Butanoyl-CoA. Butanoyl-CoA + NAD+ <=> Crotonoyl-CoA + NADH + H+ (R01171, EC 1.3.1.44). Catalysed by enoyl-[acyl-carrier protein] reductase / trans-2-enoyl-CoA reductase (NAD+): JW646_12235.
* Butanoic acid <=> Butanoylphosphate. ATP + Butanoic acid <=> ADP + Butanoylphosphate (R01688, EC 2.7.2.7). Catalysed by butyrate kinase: buk (JW646_04520), buk (JW646_10030), buk (JW646_11615).
* (R)-3-Hydroxybutanoyl-CoA <=> Crotonoyl-CoA. (R)-3-Hydroxybutanoyl-CoA <=> Crotonoyl-CoA + H2O (R03027, EC 4.2.1.55). Catalysed by 3-hydroxybutyryl-CoA dehydratase: JW646_12230.
* 4-Hydroxybutanoic acid <=> Succinate semialdehyde. 4-Hydroxybutanoic acid + NAD+ <=> Succinate semialdehyde + NADH + H+ (R01644, EC 1.1.1.61). Catalysed by 4-hydroxybutyrate dehydrogenase: JW646_08030.
* Glutaconyl-1-CoA => Crotonoyl-CoA. Glutaconyl-1-CoA <=> Crotonoyl-CoA + CO2 (R03028, EC 1.3.8.6, 7.2.4.5). Catalysed by carboxybiotin decarboxylase: JW646_05375, JW646_06220; glutaconyl-CoA/methylmalonyl-CoA decarboxylase subunit gamma: JW646_05380, JW646_06225; glutaconyl-CoA/methylmalonyl-CoA decarboxylase subunit delta: JW646_06230.
* Succinyl-CoA <=> Succinate. Succinyl-CoA + Acetate <=> Acetyl-CoA + Succinate (R10343, EC 2.8.3.18). Catalysed by succinyl-CoA:acetate CoA-transferase: JW646_06260.

## Compounds on the reference map, across all species
Pyruvate; Acetyl-CoA; L-Glutamate; 2-Oxoglutarate; Succinate; Succinyl-CoA; Fumarate; Methanol; Butanoyl-CoA; Acetoacetate; Acetone; Succinate semialdehyde; Butanoic acid; Acetoacetyl-CoA; 4-Aminobutanoate; (S)-3-Hydroxy-3-methylglutaryl-CoA; (R)-Malate; Diacetyl; (R)-Acetoin; Crotonoyl-CoA; 4-Hydroxybutanoic acid; (R)-3-Hydroxybutanoate; (S)-3-Hydroxybutanoyl-CoA; Maleic acid; Butanal; (S)-Acetoin; Propan-2-ol; Vinylacetyl-CoA; Glutaconyl-1-CoA; Butanoylphosphate; 2-Hydroxyglutarate; (R,R)-Butane-2,3-diol; (S,S)-Butane-2,3-diol; 2-Hydroxyglutaryl-CoA; (R)-3-Hydroxybutanoyl-CoA; (R)-3-((R)-3-Hydroxybutanoyloxy)butanoate; (S)-2-Acetolactate; 1-Butanol; Poly-beta-hydroxybutyrate; 3-Butynoate; 3-Butyn-1-al; 3-Butyn-1-ol; 4-Hydroxybutyryl-CoA; Methyl acetate; meso-2,3-Butanediol; Propane; Butane

## Related pathways
* Glycolysis / Gluconeogenesis; Citrate cycle (TCA cycle); Alanine, aspartate and glutamate metabolism; Arginine and proline metabolism; Pyruvate metabolism; Vitamin B6 metabolism
